Organism: Ignatzschineria rhizosphaerae HR5S32, genome GCF_022655595.1 (Gammaproteobacteria); 4 of 8 orthologous groups of one pathway present.

- Rpe, Ribulose-5-phosphate 3-epimerase (COG0036; EC 5.1.3.1): MMG00_RS07510 (WP_242146991.1, 226 aa)
- RpiA, Ribose 5-phosphate isomerase A (COG0120; EC 5.3.1.6): MMG00_RS12490 (WP_242148850.1, 221 aa)
- TktA, Transketolase (COG0021; EC 2.2.1.1): MMG00_RS01670 (WP_270049377.1, 652 aa)
- TalB, Transaldolase (COG0176; EC 2.2.1.2): MMG00_RS01760 (WP_242150528.1, 361 aa)
Not found in this genome: Zwf (COG0364), Pgl (COG0363), Gnd (COG0362), RpiB (COG0698)

Pathway or system: Pentose phosphate pathway.
